A KEGG organism pathway
Organism: Providencia stuartii MRSN 2154 (Prokaryotes > Bacteria > Enterobacteria > Providencia)
Genes are placed on KEGG's reference pathway by orthology. The organism may not use every step.

Reaction sequence 1:
Step 1: D-Fructose 6-phosphate <=> D-Mannose 6-phosphate. D-Mannose 6-phosphate <=> D-Fructose 6-phosphate (R00772, EC 5.3.1.8). Catalysed by mannose-6-phosphate isomerase: S70_00335.
Step 2: D-Mannose 6-phosphate <=> D-Mannose 1-phosphate (R01818, EC 5.4.2.8). Catalysed by phosphomannomutase: S70_06190.
Step 3: D-Mannose 1-phosphate => GDP-mannose. GTP + D-Mannose 1-phosphate <=> Diphosphate + GDP-mannose (R00885, EC 2.7.7.13). Catalysed by mannose-1-phosphate guanylyltransferase: S70_06200.

Reaction sequence 2:
Step 1: GDP-mannose => GDP-4-dehydro-6-deoxy-D-mannose. GDP-mannose <=> GDP-4-dehydro-6-deoxy-D-mannose + H2O (R00888, EC 4.2.1.47). Catalysed by GDPmannose 4,6-dehydratase: S70_06220.
Step 2: GDP-4-dehydro-6-deoxy-D-mannose => GDP-L-fucose. GDP-L-fucose + NADP+ <=> GDP-4-dehydro-6-deoxy-D-mannose + NADPH + H+ (R05692, EC 1.1.1.271). Catalysed by GDP-L-fucose synthase: S70_06210.

Further reactions:
D-Fructose => D-Fructose 6-phosphate. ATP + D-Fructose <=> ADP + D-Fructose 6-phosphate (R00760, EC 2.7.1.4). Catalysed by fructokinase: S70_05310, S70_07010.
D-Fructose 6-phosphate => D-Fructose 1,6-bisphosphate. ATP + D-Fructose 6-phosphate <=> ADP + D-Fructose 1,6-bisphosphate (R00756, EC 2.7.1.11). Catalysed by 6-phosphofructokinase 1: S70_11025.
D-Fructose 1,6-bisphosphate => D-Fructose 6-phosphate. D-Fructose 1,6-bisphosphate + H2O <=> D-Fructose 6-phosphate + Orthophosphate (R00762, EC 3.1.3.11). Catalysed by fructose-1,6-bisphosphatase II: glpX (S70_18600); fructose-1,6-bisphosphatase I: S70_12060.
D-Fructose 1,6-bisphosphate <=> D-Glyceraldehyde 3-phosphate. D-Fructose 1,6-bisphosphate <=> Glycerone phosphate + D-Glyceraldehyde 3-phosphate (R01068, EC 4.1.2.13). Catalysed by fructose-bisphosphate aldolase, class II: S70_06595; fructose-bisphosphate aldolase, class I: S70_01295.
D-Glyceraldehyde 3-phosphate <=> Glycerone phosphate (R01015, EC 5.3.1.1). Catalysed by triosephosphate isomerase (TIM): S70_11055.
D-Fructose 1-phosphate <=> Glycerone phosphate + D-Glyceraldehyde (R02568, EC 4.1.2.13). Catalysed by fructose-bisphosphate aldolase, class II: S70_06595; fructose-bisphosphate aldolase, class I: S70_01295.
D-Fructose 1-phosphate => D-Fructose 1,6-bisphosphate. ATP + D-Fructose 1-phosphate <=> ADP + D-Fructose 1,6-bisphosphate (R13203, EC 2.7.1.56). Catalysed by 1-phosphofructokinase: fruK (S70_01795).
D-Mannose => D-Mannose 6-phosphate. Protein N(pi)-phospho-L-histidine + D-Mannose <=> Protein histidine + D-Mannose 6-phosphate (R02630, EC 2.7.1.191). Catalysed by mannose PTS system EIIAB component: S70_00905; mannose PTS system EIIC component: S70_00910; mannose PTS system EIID component: S70_00915.
D-Allose 6-phosphate <=> D-Allulose 6-phosphate (R09030, EC 5.3.1.6). Catalysed by ribose 5-phosphate isomerase B: S70_13245.
Mannitol <=> D-Fructose. Mannitol + NAD+ <=> D-Fructose + NADH + H+ (R00868, EC 1.1.1.11). Catalysed by D-arabinitol 4-dehydrogenase: S70_13285.
D-Mannitol 1-phosphate <=> Mannitol. D-Mannitol 1-phosphate + H2O <=> Mannitol + Orthophosphate (R02167, EC 3.1.3.22). Catalysed by mannitol-1-/sugar-/sorbitol-6-phosphatase: S70_02430; mannitol-1-/sugar-/sorbitol-6-/2-deoxyglucose-6-phosphatase: S70_19225.

The pathway described above: Fructose and mannose metabolism - Providencia stuartii MRSN 2154
KEGG pathway psi00051
Class: Metabolism > Carbohydrate metabolism

Modules complete in this genome:
GDP-L-Fuc biosynthesis, GDP-Man => GDP-L-Fuc (M01016)
GDP-Man biosynthesis, Fru-6P => GDP-Man (M01000)
